Glutamine biosynthesis in Methanosphaera stadtmanae DSM 3091

Genome GCF_000012545.1 (Euryarchaeota); 5 of 6 orthologous groups present.

- GdhA, Glutamate dehydrogenase (COG0334; EC 1.4.1.2;EC 1.4.1.4): MSP_RS07040 (WP_011406986.1, 444 aa)
- GlnA, Glutamine synthetase (COG0174; EC 6.3.1.2): MSP_RS01175 (WP_011405849.1, 445 aa)
- GltB1, Glutamate synthase domain 1 (COG0067; EC 1.4.1.13): MSP_RS03365 (WP_011406268.1, 305 aa)
- GltB2, Glutamate synthase domain 2 (COG0069; EC 1.4.1.13): MSP_RS03350 (WP_011406265.1, 492 aa)
- GltB3, Glutamate synthase domain 3 (COG0070; EC 1.4.1.13): MSP_RS03360 (WP_011406267.1, 226 aa)
Not found in this genome: GltD (COG0493)
